Organism: Triticum aestivum
Source: MapMan bin assignment (PLAZA 5.0)

Genes assigned to this bin (3):
- LOC123099075 (bifunctional fucokinase/fucose pyrophosphorylase)
- LOC123093854 (bifunctional fucokinase/fucose pyrophosphorylase)
- LOC123106030 (bifunctional fucokinase/fucose pyrophosphorylase)

MapMan bin: Carbohydrate metabolism > nucleotide sugar biosynthesis > GDP-L-fucose biosynthesis > salvage biosynthesis > bifunctional L-fucokinase and GDP-L-fucose pyrophosphorylase
Identifier: 3.13.2.2.1
Parent bin: Carbohydrate metabolism > nucleotide sugar biosynthesis > GDP-L-fucose biosynthesis > salvage biosynthesis
